# Pentose and glucuronate interconversions - Uruburuella suis
KEGG pathway usu00040
Organism: Uruburuella suis (Prokaryotes > Bacteria > Betaproteobacteria > Uruburuella)
Derived from the reference map by orthology, which does not show that the pathway is active here.
Class: Metabolism > Carbohydrate metabolism

Reactions
  UDP-glucose <=> UDP-glucuronate. UDP-glucose + H2O + 2 NAD+ <=> UDP-glucuronate + 2 NADH + 2 H+ (R00286, EC 1.1.1.22). Catalysed by UDPglucose 6-dehydrogenase: LVJ78_11805.
  D-Xylulose <=> D-Xylulose 5-phosphate. ATP + D-Xylulose <=> ADP + D-Xylulose 5-phosphate (R01639, EC 2.7.1.17). Catalysed by xylulokinase: xylB (LVJ78_09200).
  D-Glucose 1-phosphate => UDP-glucose. UTP + D-Glucose 1-phosphate <=> Diphosphate + UDP-glucose (R00289, EC 2.7.7.9). Catalysed by UTP--glucose-1-phosphate uridylyltransferase: galU (LVJ78_02740).
  D-Ribulose 5-phosphate <=> D-Xylulose 5-phosphate (R01529, EC 5.1.3.1). Catalysed by ribulose-phosphate 3-epimerase: rpe (LVJ78_06380).
  D-Arabitol <=> D-Xylulose. D-Arabitol + NAD+ <=> D-Xylulose + NADH + H+ (R05604, EC 1.1.1.11). Catalysed by D-arabinitol 4-dehydrogenase: LVJ78_09205.
